A KEGG organism pathway
Organism: Pseudomonas veronii (Prokaryotes > Bacteria > other Gammaproteobacteria > Pseudomonas)
Projected from a reference pathway through KEGG orthologs, so not all of it need apply to this organism.

## Reaction sequence 1
Step 1: Pimeloyl-[acyl-carrier protein] => 8-Amino-7-oxononanoate. Pimeloyl-[acyl-carrier protein] + L-Alanine <=> 8-Amino-7-oxononanoate + Acyl-carrier protein + CO2 (R10124, EC 2.3.1.47). Catalysed by 8-amino-7-oxononanoate synthase: PverR02_28840, PverR02_14790, PverR02_27975.
Step 2: New starting compound: Pimeloyl-CoA => 8-Amino-7-oxononanoate. Pimeloyl-CoA + L-Alanine <=> 8-Amino-7-oxononanoate + CoA + CO2 (R03210, EC 2.3.1.47). Catalysed by 8-amino-7-oxononanoate synthase: PverR02_28840, PverR02_14790, PverR02_27975.
Step 3: 8-Amino-7-oxononanoate => 7,8-Diaminononanoate. S-Adenosyl-L-methionine + 8-Amino-7-oxononanoate <=> S-Adenosyl-4-methylthio-2-oxobutanoate + 7,8-Diaminononanoate (R03231, EC 2.6.1.62). Catalysed by adenosylmethionine---8-amino-7-oxononanoate aminotransferase: PverR02_29360.
Step 4: 7,8-Diaminononanoate => Dethiobiotin. ATP + 7,8-Diaminononanoate + CO2 <=> ADP + Orthophosphate + Dethiobiotin (R03182, EC 6.3.3.3). Catalysed by dethiobiotin synthetase: PverR02_28825.
Step 5: Dethiobiotin => Biotin. Dethiobiotin + Sulfur donor + 2 S-Adenosyl-L-methionine + 2 e- + 2 H+ <=> Biotin + 2 L-Methionine + 2 5'-Deoxyadenosine (R01078, EC 2.8.1.6). Catalysed by biotin synthase: PverR02_28845.

## Reaction sequence 2 (genes listed for only part of it)
Step 1: Malonyl-[acyl-carrier protein] => Malonyl-[acp] methyl ester. S-Adenosyl-L-methionine + Malonyl-[acyl-carrier protein] <=> S-Adenosyl-L-homocysteine + Malonyl-[acp] methyl ester (R09543, EC 2.1.1.197). Catalysed by malonyl-CoA O-methyltransferase: PverR02_28830.
Step 2: Malonyl-[acp] methyl ester => 3-Ketoglutaryl-[acp] methyl ester. Malonyl-[acp] methyl ester + Malonyl-[acyl-carrier protein] <=> 3-Ketoglutaryl-[acp] methyl ester + CO2 + Acyl-carrier protein (R10115, EC 2.3.1.179, 2.3.1.41). Catalysed by 3-oxoacyl-[acyl-carrier-protein] synthase I: PverR02_09355, PverR02_02190; 3-oxoacyl-[acyl-carrier-protein] synthase II: PverR02_27120, PverR02_02175, PverR02_23885.
Step 3: 3-Ketoglutaryl-[acp] methyl ester => 3-Hydroxyglutaryl-[acp] methyl ester. 3-Ketoglutaryl-[acp] methyl ester + NADPH + H+ <=> 3-Hydroxyglutaryl-[acp] methyl ester + NADP+ (R10116, EC 1.1.1.100). Catalysed by 3-oxoacyl-[acyl-carrier protein] reductase: PverR02_05645, PverR02_03200, PverR02_11655, PverR02_23610, PverR02_17445, PverR02_09835, PverR02_27210, PverR02_02180, fabG (PverR02_23895), PverR02_05640.
Step 4: 3-Hydroxyglutaryl-[acp] methyl ester => Enoylglutaryl-[acp] methyl ester. 3-Hydroxyglutaryl-[acp] methyl ester <=> Enoylglutaryl-[acp] methyl ester + H2O (R10117, EC 4.2.1.59). Catalysed by 3-hydroxyacyl-[acyl-carrier-protein] dehydratase: PverR02_06635.
Step 5: Enoylglutaryl-[acp] methyl ester => Glutaryl-[acp] methyl ester. Reaction R10118. No gene is listed for this step.
Step 6: Glutaryl-[acp] methyl ester => 3-Ketopimeloyl-[acp] methyl ester. Glutaryl-[acp] methyl ester + Malonyl-[acyl-carrier protein] <=> 3-Ketopimeloyl-[acp] methyl ester + CO2 + Acyl-carrier protein (R10119, EC 2.3.1.179, 2.3.1.41). Catalysed by 3-oxoacyl-[acyl-carrier-protein] synthase I: PverR02_09355, PverR02_02190; 3-oxoacyl-[acyl-carrier-protein] synthase II: PverR02_27120, PverR02_02175, PverR02_23885.
Step 7: 3-Ketopimeloyl-[acp] methyl ester => 3-Hydroxypimeloyl-[acp] methyl ester. 3-Ketopimeloyl-[acp] methyl ester + NADPH + H+ <=> 3-Hydroxypimeloyl-[acp] methyl ester + NADP+ (R10120, EC 1.1.1.100). Catalysed by 3-oxoacyl-[acyl-carrier protein] reductase: PverR02_05645, PverR02_03200, PverR02_11655, PverR02_23610, PverR02_17445, PverR02_09835, PverR02_27210, PverR02_02180, fabG, PverR02_05640.
Step 8: 3-Hydroxypimeloyl-[acp] methyl ester => Enoylpimeloyl-[acp] methyl ester. 3-Hydroxypimeloyl-[acp] methyl ester <=> Enoylpimeloyl-[acp] methyl ester + H2O (R10121, EC 4.2.1.59). Catalysed by 3-hydroxyacyl-[acyl-carrier-protein] dehydratase: PverR02_06635.
Step 9: Enoylpimeloyl-[acp] methyl ester => Pimeloyl-[acyl-carrier protein] methyl ester. Reaction R10122. No gene is listed for this step.
Step 10: Pimeloyl-[acyl-carrier protein] methyl ester => Pimeloyl-[acyl-carrier protein]. Pimeloyl-[acyl-carrier protein] methyl ester + H2O <=> Pimeloyl-[acyl-carrier protein] + Methanol (R09725, EC 3.1.1.85). Catalysed by pimeloyl-[acyl-carrier protein] methyl ester esterase: PverR02_28835.

## Further reactions
  8-Amino-7-(carboxyamino)nonanoate => Dethiobiotin. 8-Amino-7-(carboxyamino)nonanoate + ATP <=> Dethiobiotin + ADP + Orthophosphate (R12934, EC 6.3.3.3). Catalysed by dethiobiotin synthetase: PverR02_28825.
  Biotin => Biotinyl-5'-AMP. ATP + Biotin <=> Diphosphate + Biotinyl-5'-AMP (R01074, EC 6.3.4.15). Catalysed by BirA family transcriptional regulator, biotin operon repressor / biotin---[acetyl-CoA-carboxylase] ligase: PverR02_28440.
  Biotinyl-5'-AMP => Holo-[carboxylase]. Biotinyl-5'-AMP + Apo-[carboxylase] <=> AMP + Holo-[carboxylase] (R05145, EC 6.3.4.15). Catalysed by BirA family transcriptional regulator, biotin operon repressor / biotin---[acetyl-CoA-carboxylase] ligase: PverR02_28440.

The pathway described above: Biotin metabolism - Pseudomonas veronii
KEGG pathway pvr00780
Class: Metabolism > Metabolism of cofactors and vitamins

Biotin (vitamin H or vitamin B7) is the essential cofactor of biotin-dependent carboxylases, such as pyruvate carboxylase and acetyl-CoA carboxylase. Mammals cannot synthesize biotin, while in bacteria, fungi, and plants it is synthesized from pimelate thioester through different pathways. In E. coli and many organisms, pimelate thioester is derived from malonyl-ACP. The pathway starts with the methylation to malonyl-ACP methyl ester, followed by the fatty acid chain elongation cycle to form pimeloyl-ACP methyl ester, which is then demethylated to form pimeloyl-ACP. Pimeloyl-ACP is converted to biotin through the final four steps in the biotin bicyclic ring assembly, which are conserved among biotin-producing organisms. In B. subtilis, biotin is derived from pimeloyl-ACP formed by oxidative cleavage of long-chain acyl-ACPs. Some bacteria synthesize biotin from pimeloyl-CoA derived from pimelate. Biotin is covalently attached to biotin-dependent carboxylase by biotin protein ligase, also known as holocarboxylase synthase in mammals, to form an active holocarboxylase. After degradation of the biotinylated carboxylase into biocytin, it is further degraded by biotinidase to release free biotin, which is recycled in holocarboxylase synthesis. Biotin is catabolized by beta-oxidation of the valeric acid side chain or oxidation of sulfur in the heterocyclic ring.

## Modules complete in this genome
  Biotin biosynthesis, pimeloyl-ACP/CoA => biotin (M00123)
